Pathway: Lysine degradation - Streptomyces glycanivorans
KEGG pathway sgly00310
Organism: Streptomyces glycanivorans (Prokaryotes > Bacteria > Actinomycetota > Streptomyces)
Projected from a reference pathway through KEGG orthologs, so not all of it need apply to this organism.
Only part of this genome's gene assignments is listed here.
Class: Metabolism > Amino acid metabolism

## Reactions
5-Aminopentanoate <=> 5-Oxopentanoate. 5-Aminopentanoate + 2-Oxoglutarate <=> 5-Oxopentanoate + L-Glutamate (R02274, EC 2.6.1.48). Catalysed by 4-aminobutyrate aminotransferase / (S)-3-amino-2-methylpropionate transaminase / 5-aminovalerate transaminase: gabT (P8A20_09685).
5-Oxopentanoate <=> Glutarate. 5-Oxopentanoate + NAD+ + H2O <=> Glutarate + NADH + H+ (R02401, EC 1.2.1.20). Catalysed by succinate-semialdehyde dehydrogenase / glutarate-semialdehyde dehydrogenase: P8A20_34895.
(S)-2-Hydroxyglutarate => 2-Oxoglutarate. (S)-2-Hydroxyglutarate + Quinone <=> 2-Oxoglutarate + Hydroquinone (R12217, EC 1.1.5.13). Catalysed by (S)-2-hydroxyglutarate dehydrogenase: lhgO (P8A20_16840).
Crotonoyl-CoA => (S)-3-Hydroxybutanoyl-CoA. (S)-3-Hydroxybutanoyl-CoA <=> Crotonoyl-CoA + H2O (R03026, EC 4.2.1.17). Catalysed by enoyl-CoA hydratase: P8A20_10875.
Acetoacetyl-CoA => Acetyl-CoA. 2 Acetyl-CoA <=> CoA + Acetoacetyl-CoA (R00238, EC 2.3.1.9). Catalysed by acetyl-CoA C-acetyltransferase: P8A20_11235, P8A20_20565.
Enzyme N6-(dihydrolipoyl)lysine => Enzyme N6-(lipoyl)lysine. Enzyme N6-(dihydrolipoyl)lysine + NAD+ <=> Enzyme N6-(lipoyl)lysine + NADH + H+ (R07618, EC 1.8.1.4). Catalysed by dihydrolipoyl dehydrogenase: lpdA (P8A20_26845).
4-Trimethylammoniobutanal => 4-Trimethylammoniobutanoate. 4-Trimethylammoniobutanal + NAD+ + H2O <=> 4-Trimethylammoniobutanoate + NADH + H+ (R03283, EC 1.2.1.3). Catalysed by aldehyde dehydrogenase (NAD+): P8A20_20440.
